# Protein translocation > peroxisome > PEX19 insertion system > PEX3-recruiting component PEX16

Organism: Utricularia gibba
Source: MapMan bin assignment (PLAZA 5.0)

Genes assigned to this bin (1):
- unitig_749.g14360

Identifier: 23.4.2.3
Parent bin: Protein translocation > peroxisome > PEX19 insertion system
